Organism: Nitrosospira multiformis ATCC 25196. Proteins placed by automatic annotation (unreviewed entries).

Sub-pathway: FMN from riboflavin (ATP route)
Step 1 of 1: riboflavin kinase (EC 2.7.1.26); FAD synthase (EC 2.7.7.2). Genes: Nmul_A2653 (Q2Y5N1)
  riboflavin + ATP = FMN + ADP + H(+) [RHEA:14357]
  FMN + ATP + H(+) = FAD + diphosphate [RHEA:17237]

Pathway: FMN biosynthesis (cofactor biosynthesis) in Nitrosospira multiformis ATCC 25196.
